One subsystem of EMBL GEMs Aequorivita capsosiphonis DSM 23843, a genome-scale metabolic model of Aequorivita capsosiphonis DSM 23843: 9 reactions and 5 genes.
The model file names no subsystems; reactions are grouped by the subsystem or pathway that their identifiers have in BiGG, VMH, KEGG or MetaCyc, so a group may be only a fragment of its pathway.

reaction | equation | compartment | EC | gene rule | PMID
Murein D,D-carboxypeptidase (murein5p3p) (periplasm) | H2O + Two linked disacharide pentapeptide and tripeptide murein units (uncrosslinked, middle of chain) → D-Alanine + Two linked disacharide tetrapeptide and tripeptide murein units (uncrosslinked, middle of chain) | periplasm | 3.4.16.4 | - | -
Murein polymerizing transglycosylase | 2 Undecaprenyl-diphospho-N-acetylmuramoyl-(N-acetylglucosamine)-L-ala-D-glu-meso-2,6-diaminopimeloyl-D-ala-D-ala [cytosol] → 2 H+ [cytosol] + 2 Undecaprenyl diphosphate [cytosol] + Two linked disacharide pentapeptide murein units (uncrosslinked, middle of chain) [periplasm] | several | - | WP_026452080.1 or WP_026452112.1 or WP_026452564.1 | -
Murein crosslinking transpeptidase 1A:(A2pm->D-ala) (periplasm) | Two linked disacharide pentapeptide murein units (uncrosslinked, middle of chain) → D-Alanine + Two disacharide linked murein units, pentapeptide crosslinked tetrapeptide (A2pm->D-ala) (middle of chain) | periplasm | - | WP_026450485.1 or WP_026451182.1 or WP_026452080.1 | -
Murein D,D-carboxypeptidase (murein5px4p) (periplasm) | H2O + Two disacharide linked murein units, pentapeptide crosslinked tetrapeptide (A2pm->D-ala) (middle of chain) → D-Alanine + Two disacharide linked murein units, tetrapeptide corsslinked tetrapeptide (A2pm->D-ala) (middle of chain) | periplasm | 3.4.16.4 | - | -
Murein crosslinking transpeptidase 1B:(A2pm->A2pm) (periplasm) | Two linked disacharide pentapeptide murein units (uncrosslinked, middle of chain) → D-Alanyl-D-alanine + Two disacharide linked murein units, pentapeptide corsslinked tripeptide (A2pm->A2pm) (middle of chain) | periplasm | - | WP_026450485.1 or WP_026451182.1 or WP_026452080.1 | -
Murein L,D-carboxypeptidase (murein5px3p) (periplasm) | H2O + Two disacharide linked murein units, pentapeptide corsslinked tripeptide (A2pm->A2pm) (middle of chain) → D-Alanyl-D-alanine + Two disacharide linked murein units, tripeptide crosslinked tripeptide (A2pm->A2pm) (middle of chain) | periplasm | 3.4.17.13 | - | -
Murein polymerizing transglycosylase 2 (three linked units) | Undecaprenyl-diphospho-N-acetylmuramoyl-(N-acetylglucosamine)-L-ala-D-glu-meso-2,6-diaminopimeloyl-D-ala-D-ala [cytosol] + Two linked disacharide pentapeptide murein units (uncrosslinked, middle of chain) [periplasm] → H+ [cytosol] + Undecaprenyl diphosphate [cytosol] + Three linked disacharide pentapeptide murein units (uncrosslinked, middle of chain) [periplasm] | several | - | WP_026452080.1 or WP_026452112.1 | -
Murein crosslinking transpeptidase 1A:(A2pm->D-ala) (periplasm) | Three linked disacharide pentapeptide murein units (uncrosslinked, middle of chain) → 2 D-Alanine + Three disacharide linked murein units (pentapeptide crosslinked tetrapeptide (A2pm->D-ala) tetrapeptide corsslinked tetrapeptide (A2pm->D-ala)) (middle of chain) | periplasm | - | WP_026450485.1 or WP_026451182.1 or WP_026452080.1 | -
Murein D,D-carboxypeptidase (murein5px4px4p) (periplasm) | H2O + Three disacharide linked murein units (pentapeptide crosslinked tetrapeptide (A2pm->D-ala) tetrapeptide corsslinked tetrapeptide (A2pm->D-ala)) (middle of chain) → D-Alanine + Three disacharide linked murein units (tetrapeptide crosslinked tetrapeptide (A2pm->D-ala) & tetrapeptide corsslinked tetrapeptide (A2pm->D-ala)) (middle of chain) | periplasm | 3.4.16.4 | - | -

Subsystem: Murein Biosynthesis